Canavanine biosynthesis

Organism: Setaria viridis
Source: Plant Reactome R-SVI-1119444; GO: amino acid biosynthetic process (GO:0008652)

Inferred computationally, by protein orthology, from the curated rice pathway; names of forms and residue numbers follow that pathway's proteins.

Part of: Amino acid biosynthesis

Steps in order:

Step 1. L-canaline+carbamoyl-phosphate->O-ureidohomoserine+phosphate
L-canaline + CAP => O-ureidohomoserine + Pi
Location: cytosol
Catalysed by: Ornithine carbamoyltransferase, ornithine carbamoyltransferase activity (EC 2.1.3.3)
Where:
  CAP = carbamoyl phosphate(2-)
  Ornithine carbamoyltransferase = any of LOC117862218, LOC117834744
Followed by: step 2

Step 2. O-ureidohomoserine+L-aspartate+ATP->canavaninosuccinate+AMP+diphosphate
O-ureidohomoserine + L-Asp + ATP => canavaninosuccinate + AMP + PPi
Location: cytosol
Catalysed by: LOC117849928, argininosuccinate synthase activity (EC 6.3.4.5)
Where:
  L-Asp = L-aspartate(1-)

Participating genes (3): LOC117834744, LOC117849928, LOC117862218